Organism: Setaria viridis
Source: MapMan bin assignment (PLAZA 5.0)

Genes assigned to this bin (2):
- LOC117860577 ((DL)-glycerol-3-phosphatase 2)
- LOC117860167 ((DL)-glycerol-3-phosphatase 2)

MapMan bin: Lipid metabolism > lipid degradation > glycerol metabolism > glycerol-3-phosphatase
Identifier: 5.7.4.1
Parent bin: Lipid metabolism > lipid degradation > glycerol metabolism
